Galactose metabolism in Methyloligella halotolerans

Class: Carbohydrate metabolism. Proteins placed by automatic annotation (unreviewed entries).

Member: UDP-glucose 4-epimerase (EC 5.1.3.2). Genes: A7A08_01510 (A0A1E2RZF2)
  UDP-alpha-D-glucose = UDP-alpha-D-galactose [RHEA:22168]
